Cobalamin transport and metabolism - Oreochromis aureus (blue tilapia)
KEGG pathway oau04980
Organism: Oreochromis aureus (blue tilapia) (Eukaryotes > Animals > Fishes > other Teleostei)
Derived from the reference map by orthology, which does not show that the pathway is active here.
Class: Organismal Systems > Digestive system

[Interactions and regulation (reference wiring, genes placed by orthology)]
  znf143b binds hcfc1a/116335427 [HCFC1].
  znf143b is linked to thap11 (relation type not given).
  hcfc1a/116335427 [HCFC1] induces expression of mmachc.
  mmab activates Cob(II)alamin by binding.
  Cobamide coenzyme activates mmut.
  Cobamide coenzyme binds mmaa.
  mmaa binds mmut.
  tcn2 binds Cyanocobalamin/Methylcobalamin/Cobamide coenzyme.
  tcn2 dissociates from Cyanocobalamin/Methylcobalamin/Cobamide coenzyme.
  Hydroxocobalamin/Cyanocobalamin/Methylcobalamin activates mmachc by binding.
  Cob(II)alamin binds mmadhcb/mmadhca.
  Cob(II)alamin activates mmadhcb/mmadhca by binding.
  mmadhcb/mmadhca changes state to Cob(II)alamin.
  [Methionine synthase]-cob(II)alamin activates mtrr by binding.

[Genes]
  mtr (116320199): methionine synthase [K00548; EC 2.1.1.13]
  mtrr (116328322): methionine synthase reductase isoform X1 [K00597; EC 1.16.1.8]
  mmab (116332522): corrinoid adenosyltransferase isoform X1 [K00798; EC 2.5.1.17]
  mmut (116332237): methylmalonyl-CoA mutase, mitochondrial [K01847; EC 5.4.99.2]
  abcd4 (116310702): ATP-binding cassette sub-family D member 4 [K05678; EC 7.6.2.8]
  mmaa (116329998): GTPase [K07588; EC 3.6.5.-]
  prdx2 (116331531): peroxiredoxin-2 [K13279; EC 1.11.1.24]
  prdx1 (116331999): peroxiredoxin-1 [K13279; EC 1.11.1.24]
  lmbrd1 (116322765): LMBR1 domain-containing protein 1 [K14617]
  mmachc (116331220): cyanocobalamin reductase / alkylcobalamin dealkylase [K14618; EC 1.16.1.6, 2.5.1.151]
  tcn2 (116332483): transcobalamin-2 [K14619]
  hcfc1a (116314884): host cell factor 1a isoform X1 [K14966]
  116335427: host cell factor 1-like isoform X1 [K14966]
  znf143b (116313974): zinc finger protein 143/76 [K20828]
  thap11 (116334575): THAP domain-containing protein 11 [K23211]
  mmadhcb (116312842): cobalamin trafficking protein CblD [K26006]
  mmadhca (116334398): cobalamin trafficking protein CblD [K26006]
